Fatty acid beta-oxidation in Thalassococcus profundi

Class: Lipid metabolism. Proteins placed by automatic annotation (unreviewed entries).

Member: 3-hydroxyacyl-CoA dehydrogenase (EC 1.1.1.35). Genes: DU478_17195 (A0A369THW1), DU478_19425 (A0A369TJL9), DU478_14425 (A0A369TK39), DU478_12675 (A0A369TS47)
  a (3S)-3-hydroxyacyl-CoA + NAD(+) = a 3-oxoacyl-CoA + NADH + H(+) [RHEA:22432]
